Organism: Brachypodium distachyon
Source: MapMan bin assignment (PLAZA 5.0)

Genes assigned to this bin (2):
- LOC100823464 (LRR receptor-like serine/threonine-protein kinase GSO1)
- LOC100836120 (LRR receptor-like serine/threonine-protein kinase GSO1)

MapMan bin: Phytohormone action > signalling peptides > NCRP (non-cysteine-rich-peptide) category > CIF-peptide activity > CIF/TWS1-peptide receptor (GSO)
Identifier: 11.10.1.4.3
Parent bin: Phytohormone action > signalling peptides > NCRP (non-cysteine-rich-peptide) category > CIF-peptide activity
